Selenocysteinyl-tRNA(Sec) biosynthesis in Paraburkholderia aromaticivorans

Class: Aminoacyl-tRNA biosynthesis. Proteins placed by automatic annotation (unreviewed entries).

Sub-pathway: L-seryl-tRNA(Sec) from L-serine and tRNA(Sec)
Step 1 of 1: serine--tRNA ligase (EC 6.1.1.11). Genes: serS (CJU94_00960, A0A248VD04)
  tRNA(Sec) + L-serine + ATP = L-seryl-tRNA(Sec) + AMP + diphosphate + H(+) [RHEA:42580]
  tRNA(Ser) + L-serine + ATP = L-seryl-tRNA(Ser) + AMP + diphosphate + H(+) [RHEA:12292]

Sub-pathway: selenocysteinyl-tRNA(Sec) from L-seryl-tRNA(Sec) (bacterial route)
Step 1 of 1: L-seryl-tRNA(Sec) selenium transferase (EC 2.9.1.1). Genes: selA (CJU94_30475, A0A248VTR4)
  L-seryl-tRNA(Sec) + selenophosphate + H(+) = L-selenocysteinyl-tRNA(Sec) + phosphate [RHEA:22728]
